Organism: Atlanticothrix silvestris CENA357. Proteins placed by automatic annotation (unreviewed entries).

Member: glycine hydroxymethyltransferase (EC 2.1.2.1). Genes: glyA (I8751_19550, A0A8J7HFV2)
  (6R)-5,10-methylene-5,6,7,8-tetrahydrofolate + glycine + H2O = (6S)-5,6,7,8-tetrahydrofolate + L-serine [RHEA:15481]
Member: methylenetetrahydrofolate reductase (NADH) (EC 1.5.1.54); methylenetetrahydrofolate reductase [NAD(P)H] (EC 1.5.1.20). Genes: I8751_15155 (A0A8J7HIU6)
  (6S)-5-methyl-5,6,7,8-tetrahydrofolate + NAD(+) = (6R)-5,10-methylene-5,6,7,8-tetrahydrofolate + NADH + H(+) [RHEA:19821]
Member: methylenetetrahydrofolate dehydrogenase (NADP(+)) (EC 1.5.1.5); methenyltetrahydrofolate cyclohydrolase (EC 3.5.4.9). Genes: folD (I8751_10535, A0A8J7HCA6)
  (6R)-5,10-methylene-5,6,7,8-tetrahydrofolate + NADP(+) = (6R)-5,10-methenyltetrahydrofolate + NADPH [RHEA:22812]
  (6R)-5,10-methenyltetrahydrofolate + H2O = (6R)-10-formyltetrahydrofolate + H(+) [RHEA:23700]

Pathway: tetrahydrofolate interconversion (one-carbon metabolism) in Atlanticothrix silvestris CENA357.
